Csa07g050740 targets
Camelina sativa, PlantRegMap

Method: promoter motif matches that lie in conserved elements or pass the FunTFBS conservation filter

Targets with a functional binding site (FunTFBS) (157):
Csa00566s040, Csa00595s090, Csa01g002880, Csa01g003450, Csa01g003460, Csa01g012750, Csa01g016300, Csa01g018300, Csa01g019680, Csa01g022850, Csa01g025830, Csa01g025910, Csa01g043980, Csa02g001940, Csa02g001950, Csa02g035790, Csa02g041710, Csa02g042950, Csa02g055500, Csa02g062590, Csa03g012310, Csa03g017860, Csa03g018210, Csa03g023600, Csa03g062770,
Csa04g043570, Csa04g044370, Csa04g062330, Csa05g004000, Csa05g030100, Csa05g030110, Csa06g008850, Csa06g023410, Csa06g032900, Csa06g050810, Csa07g001550, Csa07g050350, Csa08g006540, Csa08g013670, Csa08g052740, Csa08g052810, Csa08g054750, Csa08g059290, Csa08g059790, Csa08g062690, Csa09g012940, Csa09g051880, Csa09g076020, Csa09g095110, Csa09g095920,
Csa10g006390, Csa10g017390, Csa10g020760, Csa10g047230, Csa11g005600, Csa11g006040, Csa11g012760, Csa11g014630, Csa11g019700, Csa11g023770, Csa11g033530, Csa11g035480, Csa11g061610, Csa11g070480, Csa11g070860, Csa11g082750, Csa11g091700, Csa11g093850, Csa11g094620, Csa12g001750, Csa12g003010, Csa12g007750, Csa12g025750, Csa12g034400, Csa12g053540,
Csa12g061530, Csa13g006670, Csa13g006680, Csa13g007150, Csa13g011600, Csa13g013460, Csa13g019340, Csa13g021020, Csa13g022820, Csa13g033710, Csa13g047980, Csa14g005330, Csa14g005340, Csa14g017090, Csa14g017100, Csa14g025050, Csa14g025550, Csa14g061940, Csa14g064550, Csa15g002950, Csa15g009990, Csa15g010430, Csa15g010980, Csa15g012540, Csa15g015020,
Csa15g015490, Csa15g020270, Csa15g026840, Csa15g027700, Csa15g027870, Csa15g038240, Csa15g038250, Csa15g071050, Csa15g082730, Csa15g084380, Csa16g008370, Csa16g008380, Csa16g012060, Csa16g012420, Csa16g012430, Csa16g032340, Csa16g039290, Csa16g053230, Csa17g016180, Csa17g016610, Csa17g018760, Csa17g025580, Csa17g092740, Csa17g095870, Csa17g096030,
Csa18g002150, Csa18g002160, Csa18g005210, Csa18g009570, Csa18g022060, Csa18g023450, Csa18g030540, Csa18g031180, Csa18g036890, Csa18g037900, Csa19g005320, Csa19g012080, Csa19g014120, Csa19g017220, Csa19g020420, Csa19g022460, Csa19g022830, Csa19g022840, Csa19g027540, Csa19g031820, Csa19g048380, Csa19g048860, Csa19g048870, Csa20g006420, Csa20g016010,
Csa20g021550, Csa20g021650, Csa20g021660, Csa20g026470, Csa20g030640, Csa20g071260, Csa20g077860
